RNA biosynthesis > RNA polymerase III-dependent transcription > transcription factor (TFIIIa)
Digitaria exilis, MapMan bin assignment (PLAZA 5.0)

Identifier: 15.4.2
Parent bin: RNA biosynthesis > RNA polymerase III-dependent transcription

Genes assigned to this bin (5):
DexiUA01G0016480, Dexi1B01G0001100, Dexi1A01G0001190, Dexi1B01G0001110, Dexi1A01G0001180
